Organism: Manihot esculenta
Source: MapMan bin assignment (MapMan store resource 540)

Genes assigned to this bin (7):
- LOC110627940 (beta-amylase)
- LOC110601964 (inactive beta-amylase 4, chloroplastic)
- LOC110601909 (beta-amylase 1, chloroplastic)
- LOC110614410 (beta-amylase 2, chloroplastic)
- LOC110611941 (inactive beta-amylase 9)
- LOC110601569 (beta-amylase 3, chloroplastic)
- LOC110611864 (beta-amylase 1, chloroplastic)

MapMan bin: Carbohydrate metabolism > starch metabolism > degradation > hydrolysis and phosphorolysis > amylase activities > beta amylase
Identifier: 3.2.3.3.1.2
Parent bin: Carbohydrate metabolism > starch metabolism > degradation > hydrolysis and phosphorolysis > amylase activities
